Organism: Brassica rapa
Source: PlantRegMap (part 2 of 2)

Genes with the motif in their promoter, continued:
LOC103851830, LOC103851860, LOC103851878, LOC103851883, LOC103851906, LOC103851911, LOC103851914, LOC103851993, LOC103851994, LOC103852042, LOC103852051, LOC103852053, LOC103852064, LOC103852071, LOC103852112, LOC103852141, LOC103852148, LOC103852156, LOC103852160, LOC103852165, LOC103852166, LOC103852168, LOC103852176, LOC103852184, LOC103852202,
LOC103852205, LOC103852209, LOC103852212, LOC103852290, LOC103852292, LOC103852303, LOC103852319, LOC103852333, LOC103852361, LOC103852388, LOC103852408, LOC103852415, LOC103852425, LOC103852441, LOC103852470, LOC103852484, LOC103852485, LOC103852489, LOC103852507, LOC103852524, LOC103852526, LOC103852562, LOC103852570, LOC103852579, LOC103852596,
LOC103852620, LOC103852631, LOC103852653, LOC103852668, LOC103852681, LOC103852710, LOC103852735, LOC103852746, LOC103852748, LOC103852751, LOC103852752, LOC103852758, LOC103852796, LOC103852801, LOC103852809, LOC103852811, LOC103852836, LOC103852845, LOC103852849, LOC103852859, LOC103852862, LOC103852892, LOC103853010, LOC103853011, LOC103853047,
LOC103853077, LOC103853083, LOC103853094, LOC103853103, LOC103853114, LOC103853144, LOC103853148, LOC103853154, LOC103853183, LOC103853185, LOC103853208, LOC103853210, LOC103853219, LOC103853225, LOC103853236, LOC103853271, LOC103853285, LOC103853318, LOC103853332, LOC103853350, LOC103853390, LOC103853461, LOC103853509, LOC103853511, LOC103853522,
LOC103853531, LOC103853567, LOC103853568, LOC103853570, LOC103853586, LOC103853595, LOC103853623, LOC103853625, LOC103853644, LOC103853657, LOC103853661, LOC103853667, LOC103853686, LOC103853753, LOC103853754, LOC103853756, LOC103853759, LOC103853764, LOC103853786, LOC103853787, LOC103853802, LOC103853899, LOC103853900, LOC103853914, LOC103853955,
LOC103853965, LOC103854005, LOC103854006, LOC103854063, LOC103854095, LOC103854101, LOC103854113, LOC103854131, LOC103854137, LOC103854147, LOC103854167, LOC103854218, LOC103854243, LOC103854247, LOC103854258, LOC103854263, LOC103854277, LOC103854281, LOC103854301, LOC103854303, LOC103854362, LOC103854384, LOC103854417, LOC103854432, LOC103854469,
LOC103854472, LOC103854496, LOC103854509, LOC103854528, LOC103854532, LOC103854533, LOC103854550, LOC103854589, LOC103854628, LOC103854639, LOC103854666, LOC103854681, LOC103854685, LOC103854690, LOC103854699, LOC103854724, LOC103854732, LOC103854745, LOC103854825, LOC103854826, LOC103854869, LOC103854886, LOC103854900, LOC103854901, LOC103854933,
LOC103854974, LOC103854977, LOC103855013, LOC103855017, LOC103855109, LOC103855139, LOC103855140, LOC103855147, LOC103855176, LOC103855194, LOC103855216, LOC103855223, LOC103855229, LOC103855231, LOC103855236, LOC103855262, LOC103855271, LOC103855272, LOC103855310, LOC103855338, LOC103855339, LOC103855450, LOC103855457, LOC103855459, LOC103855472,
LOC103855479, LOC103855503, LOC103855506, LOC103855508, LOC103855525, LOC103855530, LOC103855531, LOC103855551, LOC103855571, LOC103855579, LOC103855588, LOC103855590, LOC103855596, LOC103855668, LOC103855681, LOC103855695, LOC103855700, LOC103855709, LOC103855711, LOC103855732, LOC103855734, LOC103855739, LOC103855760, LOC103855779, LOC103855785,
LOC103855814, LOC103855828, LOC103855833, LOC103855835, LOC103855840, LOC103855867, LOC103855886, LOC103855900, LOC103855906, LOC103855916, LOC103855919, LOC103855942, LOC103855947, LOC103855958, LOC103855962, LOC103855963, LOC103855994, LOC103856010, LOC103856015, LOC103856030, LOC103856033, LOC103856046, LOC103856086, LOC103856094, LOC103856116,
LOC103856136, LOC103856149, LOC103856209, LOC103856228, LOC103856260, LOC103856306, LOC103856316, LOC103856319, LOC103856353, LOC103856367, LOC103856405, LOC103856414, LOC103856434, LOC103856447, LOC103856527, LOC103856558, LOC103856570, LOC103856583, LOC103856605, LOC103856609, LOC103856632, LOC103856645, LOC103856651, LOC103856658, LOC103856686,
LOC103856690, LOC103856691, LOC103856695, LOC103856703, LOC103856706, LOC103856709, LOC103856733, LOC103856743, LOC103856751, LOC103856758, LOC103856812, LOC103856838, LOC103856840, LOC103856846, LOC103856876, LOC103856896, LOC103856903, LOC103856910, LOC103856911, LOC103856926, LOC103856979, LOC103857008, LOC103857034, LOC103857036, LOC103857051,
LOC103857066, LOC103857075, LOC103857105, LOC103857111, LOC103857124, LOC103857129, LOC103857132, LOC103857154, LOC103857160, LOC103857173, LOC103857205, LOC103857228, LOC103857264, LOC103857266, LOC103857267, LOC103857283, LOC103857284, LOC103857287, LOC103857325, LOC103857335, LOC103857340, LOC103857341, LOC103857362, LOC103857385, LOC103857412,
LOC103857444, LOC103857455, LOC103857474, LOC103857501, LOC103857503, LOC103857507, LOC103857557, LOC103857569, LOC103857582, LOC103857598, LOC103857604, LOC103857620, LOC103857633, LOC103857645, LOC103857654, LOC103857663, LOC103857696, LOC103857715, LOC103857719, LOC103857722, LOC103857743, LOC103857774, LOC103857797, LOC103857803, LOC103857816,
LOC103857820, LOC103857833, LOC103857876, LOC103857896, LOC103857901, LOC103857909, LOC103857914, LOC103857923, LOC103857927, LOC103857929, LOC103857937, LOC103857938, LOC103857941, LOC103857952, LOC103857958, LOC103857987, LOC103857988, LOC103857996, LOC103858019, LOC103858020, LOC103858036, LOC103858038, LOC103858109, LOC103858126, LOC103858161,
LOC103858172, LOC103858194, LOC103858197, LOC103858198, LOC103858201, LOC103858214, LOC103858215, LOC103858229, LOC103858234, LOC103858252, LOC103858262, LOC103858263, LOC103858264, LOC103858274, LOC103858280, LOC103858284, LOC103858285, LOC103858287, LOC103858293, LOC103858308, LOC103858312, LOC103858320, LOC103858324, LOC103858336, LOC103858337,
LOC103858345, LOC103858346, LOC103858363, LOC103858368, LOC103858370, LOC103858385, LOC103858401, LOC103858446, LOC103858457, LOC103858468, LOC103858480, LOC103858517, LOC103858523, LOC103858551, LOC103858565, LOC103858572, LOC103858574, LOC103858575, LOC103858613, LOC103858619, LOC103858645, LOC103858682, LOC103858696, LOC103858732, LOC103858774,
LOC103858859, LOC103858870, LOC103858876, LOC103858877, LOC103858896, LOC103858898, LOC103858902, LOC103858965, LOC103858966, LOC103859001, LOC103859017, LOC103859021, LOC103859026, LOC103859032, LOC103859082, LOC103859083, LOC103859098, LOC103859105, LOC103859116, LOC103859118, LOC103859124, LOC103859128, LOC103859177, LOC103859189, LOC103859229,
LOC103859231, LOC103859236, LOC103859237, LOC103859274, LOC103859279, LOC103859299, LOC103859334, LOC103859338, LOC103859340, LOC103859342, LOC103859366, LOC103859376, LOC103859380, LOC103859381, LOC103859389, LOC103859469, LOC103859515, LOC103859545, LOC103859548, LOC103859549, LOC103859566, LOC103859579, LOC103859584, LOC103859599, LOC103859606,
LOC103859623, LOC103859627, LOC103859629, LOC103859631, LOC103859648, LOC103859661, LOC103859670, LOC103859691, LOC103859692, LOC103859711, LOC103859714, LOC103859723, LOC103859733, LOC103859735, LOC103859782, LOC103859799, LOC103859810, LOC103859834, LOC103859842, LOC103859843, LOC103859874, LOC103859878, LOC103859911, LOC103859919, LOC103859926,
LOC103859930, LOC103859947, LOC103859973, LOC103859980, LOC103860047, LOC103860061, LOC103860066, LOC103860090, LOC103860127, LOC103860129, LOC103860182, LOC103860195, LOC103860225, LOC103860275, LOC103860280, LOC103860281, LOC103860282, LOC103860285, LOC103860307, LOC103860315, LOC103860326, LOC103860331, LOC103860350, LOC103860361, LOC103860410,
LOC103860421, LOC103860428, LOC103860433, LOC103860445, LOC103860460, LOC103860461, LOC103860487, LOC103860489, LOC103860519, LOC103860523, LOC103860525, LOC103860529, LOC103860531, LOC103860535, LOC103860589, LOC103860591, LOC103860598, LOC103860607, LOC103860666, LOC103860727, LOC103860739, LOC103860755, LOC103860756, LOC103860807, LOC103860843,
LOC103860851, LOC103860852, LOC103860860, LOC103860868, LOC103860895, LOC103860897, LOC103860901, LOC103860911, LOC103860914, LOC103860916, LOC103860924, LOC103860946, LOC103860959, LOC103860964, LOC103860966, LOC103860974, LOC103860981, LOC103860990, LOC103861003, LOC103861015, LOC103861017, LOC103861022, LOC103861065, LOC103861067, LOC103861170,
LOC103861186, LOC103861197, LOC103861212, LOC103861223, LOC103861228, LOC103861288, LOC103861296, LOC103861311, LOC103861312, LOC103861344, LOC103861351, LOC103861407, LOC103861426, LOC103861434, LOC103861443, LOC103861451, LOC103861455, LOC103861464, LOC103861482, LOC103861497, LOC103861529, LOC103861537, LOC103861538, LOC103861558, LOC103861591,
LOC103861609, LOC103861612, LOC103861619, LOC103861634, LOC103861644, LOC103861667, LOC103861688, LOC103861706, LOC103861718, LOC103861731, LOC103861747, LOC103861783, LOC103861794, LOC103861859, LOC103861883, LOC103861908, LOC103861966, LOC103861968, LOC103861973, LOC103861978, LOC103862021, LOC103862022, LOC103862039, LOC103862055, LOC103862078,
LOC103862086, LOC103862104, LOC103862105, LOC103862109, LOC103862112, LOC103862122, LOC103862123, LOC103862137, LOC103862147, LOC103862148, LOC103862166, LOC103862181, LOC103862191, LOC103862209, LOC103862334, LOC103862337, LOC103862347, LOC103862348, LOC103862363, LOC103862369, LOC103862383, LOC103862389, LOC103862393, LOC103862394, LOC103862402,
LOC103862438, LOC103862449, LOC103862454, LOC103862467, LOC103862503, LOC103862519, LOC103862520, LOC103862527, LOC103862590, LOC103862613, LOC103862631, LOC103862636, LOC103862637, LOC103862664, LOC103862703, LOC103862710, LOC103862711, LOC103862718, LOC103862720, LOC103862725, LOC103862737, LOC103862747, LOC103862753, LOC103862758, LOC103862773,
LOC103862791, LOC103862792, LOC103862794, LOC103862802, LOC103862829, LOC103862837, LOC103862838, LOC103862859, LOC103862872, LOC103862896, LOC103862925, LOC103862926, LOC103862955, LOC103862984, LOC103862999, LOC103863017, LOC103863029, LOC103863046, LOC103863072, LOC103863087, LOC103863115, LOC103863120, LOC103863137, LOC103863170, LOC103863178,
LOC103863204, LOC103863215, LOC103863235, LOC103863243, LOC103863254, LOC103863289, LOC103863342, LOC103863401, LOC103863467, LOC103863551, LOC103863552, LOC103863589, LOC103863646, LOC103863650, LOC103863652, LOC103863655, LOC103863669, LOC103863673, LOC103863678, LOC103863695, LOC103863701, LOC103863706, LOC103863724, LOC103863725, LOC103863728,
LOC103863737, LOC103863739, LOC103863750, LOC103863771, LOC103863800, LOC103863802, LOC103863822, LOC103863854, LOC103863898, LOC103863915, LOC103863943, LOC103863971, LOC103863984, LOC103863994, LOC103863996, LOC103864009, LOC103864018, LOC103864020, LOC103864041, LOC103864042, LOC103864054, LOC103864058, LOC103864069, LOC103864079, LOC103864097,
LOC103864134, LOC103864151, LOC103864159, LOC103864167, LOC103864193, LOC103864213, LOC103864251, LOC103864276, LOC103864292, LOC103864298, LOC103864317, LOC103864327, LOC103864335, LOC103864451, LOC103864454, LOC103864475, LOC103864491, LOC103864498, LOC103864501, LOC103864536, LOC103864552, LOC103864556, LOC103864562, LOC103864567, LOC103864592,
LOC103864603, LOC103864619, LOC103864667, LOC103864682, LOC103864698, LOC103864713, LOC103864721, LOC103864742, LOC103864745, LOC103864746, LOC103864772, LOC103864780, LOC103864785, LOC103864810, LOC103864833, LOC103864838, LOC103864842, LOC103864846, LOC103864849, LOC103864893, LOC103864917, LOC103864921, LOC103864923, LOC103864934, LOC103864935,
LOC103864970, LOC103864981, LOC103865016, LOC103865017, LOC103865018, LOC103865039, LOC103865075, LOC103865079, LOC103865081, LOC103865094, LOC103865117, LOC103865148, LOC103865155, LOC103865157, LOC103865178, LOC103865179, LOC103865209, LOC103865229, LOC103865258, LOC103865286, LOC103865287, LOC103865294, LOC103865299, LOC103865403, LOC103865421,
LOC103865433, LOC103865434, LOC103865443, LOC103865463, LOC103865468, LOC103865487, LOC103865488, LOC103865494, LOC103865498, LOC103865504, LOC103865508, LOC103865525, LOC103865567, LOC103865570, LOC103865633, LOC103865688, LOC103865692, LOC103865705, LOC103865733, LOC103865741, LOC103865763, LOC103865766, LOC103865785, LOC103865790, LOC103865808,
LOC103865810, LOC103865828, LOC103865847, LOC103865848, LOC103865894, LOC103865910, LOC103865916, LOC103865960, LOC103865982, LOC103865983, LOC103866007, LOC103866014, LOC103866029, LOC103866040, LOC103866050, LOC103866073, LOC103866082, LOC103866098, LOC103866109, LOC103866143, LOC103866160, LOC103866163, LOC103866169, LOC103866188, LOC103866208,
LOC103866233, LOC103866234, LOC103866236, LOC103866261, LOC103866316, LOC103866327, LOC103866344, LOC103866357, LOC103866375, LOC103866392, LOC103866398, LOC103866418, LOC103866458, LOC103866473, LOC103866478, LOC103866483, LOC103866510, LOC103866512, LOC103866520, LOC103866521, LOC103866574, LOC103866610, LOC103866696, LOC103866701, LOC103866705,
LOC103866716, LOC103866722, LOC103866737, LOC103866759, LOC103866823, LOC103866832, LOC103866861, LOC103866867, LOC103866874, LOC103866878, LOC103866879, LOC103866880, LOC103866883, LOC103866886, LOC103866890, LOC103866893, LOC103866912, LOC103866913, LOC103866915, LOC103866961, LOC103866981, LOC103866983, LOC103866985, LOC103867009, LOC103867024,
LOC103867055, LOC103867063, LOC103867066, LOC103867076, LOC103867084, LOC103867089, LOC103867090, LOC103867105, LOC103867108, LOC103867126, LOC103867143, LOC103867153, LOC103867164, LOC103867178, LOC103867194, LOC103867195, LOC103867206, LOC103867207, LOC103867311, LOC103867315, LOC103867333, LOC103867336, LOC103867372, LOC103867384, LOC103867388,
LOC103867405, LOC103867408, LOC103867432, LOC103867458, LOC103867460, LOC103867464, LOC103867469, LOC103867470, LOC103867472, LOC103867479, LOC103867484, LOC103867492, LOC103867522, LOC103867579, LOC103867580, LOC103867584, LOC103867588, LOC103867592, LOC103867636, LOC103867640, LOC103867667, LOC103867670, LOC103867676, LOC103867677, LOC103867720,
LOC103867753, LOC103867760, LOC103867776, LOC103867778, LOC103867794, LOC103867796, LOC103867801, LOC103867812, LOC103867819, LOC103867829, LOC103867842, LOC103867852, LOC103867902, LOC103867916, LOC103867922, LOC103867929, LOC103867934, LOC103867941, LOC103867943, LOC103867945, LOC103867955, LOC103867959, LOC103867962, LOC103867970, LOC103867987,
LOC103867988, LOC103867994, LOC103868005, LOC103868037, LOC103868051, LOC103868061, LOC103868064, LOC103868080, LOC103868121, LOC103868133, LOC103868137, LOC103868174, LOC103868185, LOC103868211, LOC103868226, LOC103868231, LOC103868233, LOC103868239, LOC103868244, LOC103868280, LOC103868295, LOC103868306, LOC103868361, LOC103868367, LOC103868368,
LOC103868374, LOC103868439, LOC103868448, LOC103868451, LOC103868509, LOC103868528, LOC103868605, LOC103868615, LOC103868620, LOC103868624, LOC103868680, LOC103868685, LOC103868724, LOC103868738, LOC103868746, LOC103868792, LOC103868796, LOC103868798, LOC103868814, LOC103868837, LOC103868842, LOC103868887, LOC103868894, LOC103868909, LOC103868911,
LOC103868941, LOC103868947, LOC103868965, LOC103869015, LOC103869036, LOC103869040, LOC103869080, LOC103869083, LOC103869131, LOC103869155, LOC103869202, LOC103869207, LOC103869211, LOC103869212, LOC103869230, LOC103869249, LOC103869251, LOC103869253, LOC103869312, LOC103869335, LOC103869364, LOC103869365, LOC103869367, LOC103869377, LOC103869391,
LOC103869410, LOC103869425, LOC103869442, LOC103869446, LOC103869506, LOC103869525, LOC103869528, LOC103869529, LOC103869553, LOC103869564, LOC103869570, LOC103869574, LOC103869600, LOC103869656, LOC103869664, LOC103869674, LOC103869683, LOC103869698, LOC103869701, LOC103869711, LOC103869750, LOC103869778, LOC103869788, LOC103869805, LOC103869813,
LOC103869822, LOC103869857, LOC103869873, LOC103869917, LOC103869918, LOC103869947, LOC103869960, LOC103869965, LOC103869980, LOC103869982, LOC103870029, LOC103870062, LOC103870087, LOC103870104, LOC103870125, LOC103870133, LOC103870163, LOC103870171, LOC103870174, LOC103870238, LOC103870246, LOC103870266, LOC103870267, LOC103870273, LOC103870279,
LOC103870315, LOC103870330, LOC103870341, LOC103870364, LOC103870371, LOC103870375, LOC103870381, LOC103870434, LOC103870440, LOC103870450, LOC103870456, LOC103870469, LOC103870594, LOC103870664, LOC103870685, LOC103870709, LOC103870724, LOC103870730, LOC103870756, LOC103870770, LOC103870787, LOC103870800, LOC103870870, LOC103870895, LOC103870902,
LOC103870907, LOC103870909, LOC103870948, LOC103870967, LOC103870990, LOC103870994, LOC103871002, LOC103871044, LOC103871049, LOC103871079, LOC103871094, LOC103871097, LOC103871099, LOC103871101, LOC103871113, LOC103871114, LOC103871115, LOC103871120, LOC103871129, LOC103871140, LOC103871151, LOC103871176, LOC103871205, LOC103871223, LOC103871234,
LOC103871242, LOC103871247, LOC103871311, LOC103871316, LOC103871320, LOC103871330, LOC103871336, LOC103871424, LOC103871429, LOC103871439, LOC103871442, LOC103871457, LOC103871459, LOC103871493, LOC103871512, LOC103871546, LOC103871580, LOC103871594, LOC103871601, LOC103871621, LOC103871634, LOC103871679, LOC103871691, LOC103871693, LOC103871718,
LOC103871728, LOC103871759, LOC103871778, LOC103871814, LOC103871837, LOC103871848, LOC103871888, LOC103871889, LOC103871908, LOC103871954, LOC103871973, LOC103871989, LOC103872005, LOC103872007, LOC103872013, LOC103872019, LOC103872031, LOC103872036, LOC103872081, LOC103872086, LOC103872103, LOC103872116, LOC103872180, LOC103872211, LOC103872214,
LOC103872221, LOC103872240, LOC103872242, LOC103872243, LOC103872245, LOC103872249, LOC103872257, LOC103872260, LOC103872277, LOC103872320, LOC103872352, LOC103872364, LOC103872365, LOC103872366, LOC103872386, LOC103872389, LOC103872449, LOC103872452, LOC103872456, LOC103872476, LOC103872477, LOC103872478, LOC103872519, LOC103872523, LOC103872536,
LOC103872540, LOC103872541, LOC103872545, LOC103872552, LOC103872582, LOC103872627, LOC103872645, LOC103872694, LOC103872697, LOC103872700, LOC103872729, LOC103872741, LOC103872763, LOC103872764, LOC103872767, LOC103872789, LOC103872801, LOC103872813, LOC103872814, LOC103872831, LOC103872848, LOC103872877, LOC103872883, LOC103872904, LOC103872909,
LOC103872922, LOC103872932, LOC103872958, LOC103872988, LOC103873007, LOC103873018, LOC103873066, LOC103873091, LOC103873114, LOC103873117, LOC103873119, LOC103873124, LOC103873155, LOC103873156, LOC103873183, LOC103873195, LOC103873210, LOC103873223, LOC103873228, LOC103873253, LOC103873261, LOC103873296, LOC103873303, LOC103873308, LOC103873312,
LOC103873316, LOC103873341, LOC103873348, LOC103873357, LOC103873358, LOC103873382, LOC103873389, LOC103873394, LOC103873409, LOC103873421, LOC103873433, LOC103873494, LOC103873527, LOC103873566, LOC103873567, LOC103873578, LOC103873585, LOC103873594, LOC103873596, LOC103873598, LOC103873624, LOC103873636, LOC103873647, LOC103873670, LOC103873706,
LOC103873708, LOC103873722, LOC103873784, LOC103873795, LOC103873812, LOC103873855, LOC103873876, LOC103873889, LOC103873901, LOC103873918, LOC103873939, LOC103873953, LOC103873966, LOC103873971, LOC103873976, LOC103873977, LOC103873981, LOC103874016, LOC103874022, LOC103874032, LOC103874033, LOC103874050, LOC103874059, LOC103874065, LOC103874067,
LOC103874071, LOC103874076, LOC103874098, LOC103874099, LOC103874100, LOC103874108, LOC103874114, LOC103874115, LOC103874119, LOC103874137, LOC103874154, LOC103874167, LOC103874179, LOC103874180, LOC103874182, LOC103874187, LOC103874196, LOC103874219, LOC103874228, LOC103874278, LOC103874287, LOC103874289, LOC103874292, LOC103874294, LOC103874301,
LOC103874313, LOC103874314, LOC103874321, LOC103874374, LOC103874376, LOC103874397, LOC103874429, LOC103874449, LOC103874456, LOC103874483, LOC103874485, LOC103874487, LOC103874490, LOC103874500, LOC103874510, LOC103874542, LOC103874580, LOC103874581, LOC103874599, LOC103874646, LOC103874647, LOC103874651, LOC103874695, LOC103874698, LOC103874723,
LOC103874731, LOC103874762, LOC103874777, LOC103874783, LOC103874790, LOC103874804, LOC103874814, LOC103874822, LOC103874843, LOC103874845, LOC103874899, LOC103874912, LOC103874913, LOC103874939, LOC103874942, LOC103874983, LOC103874997, LOC103875008, LOC103875014, LOC103875027, LOC103875041, LOC103875049, LOC103875064, LOC103875069, LOC103875078,
LOC103875083, LOC103875103, LOC103875104, LOC103875113, LOC103875115, LOC103875154, LOC103875186, LOC103875216, LOC103875220, LOC103875250, LOC103875284, LOC103875329, LOC103875331, LOC103875353, LOC103875370, LOC103875371, LOC103875382, LOC103875386, LOC103875389, LOC103875394, LOC103875395, LOC103875405, LOC103875416, LOC103875434, LOC103875440,
LOC103875458, TRNAA-AGC, TRNAA-UGC, TRNAC-GCA, TRNAD-GUC, TRNAE-CUC, TRNAF-GAA, TRNAG-CCC, TRNAG-GCC, TRNAG-UCC, TRNAI-UAU, TRNAK-CUU, TRNAK-UUU, TRNAL-AAG, TRNAL-CAA, TRNAL-UAG, TRNAM-CAU, TRNAP-AGG, TRNAP-CGG, TRNAQ-CUG, TRNAR-ACG, TRNAR-CCG, TRNAR-CCU, TRNAS-AGA, TRNAS-UGA,
TRNAT-CGU, TRNAT-UGU, TRNAV-AAC, TRNAV-CAC, TRNAY-GUA

Regulon: LOC103873236 targets
